EMBL GEMs Sporolactobacillus terrae DSM 11697: Amino acids and related molecules
Organism: Sporolactobacillus terrae DSM 11697
17 reactions and 14 genes.
The model file names no subsystems; reactions are grouped by the subsystem or pathway that their identifiers have in BiGG, VMH, KEGG or MetaCyc, so a group may be only a fragment of its pathway.

- N2-Acetyl-L-ornithine + H2O -> Acetate + L Ornithine in the cytosol. Acetylornithine deacetylase (EC 3.5.1.14, 3.5.1.16), no gene assigned.
- H2O + N6 Acetyl LL 2 6 diaminopimelate <-> LL-2,6-Diaminoheptanedioate + Acetate in the cytosol. N6 acetyl LL 2 6 diaminoheptanedioate amidohydrolase, encoded by WP_028977834.1.
- Carbamoyl phosphate + L Ornithine <-> L-Citrulline + H+ + Phosphate in the cytosol. Ornithine carbamoyltransferase (EC 2.1.3.3), encoded by WP_028977215.1.
- N2-Acetyl-L-ornithine + L-Glutamate <-> N-Acetyl-L-glutamate + L Ornithine in the cytosol. Ornithine transacetylase (EC 2.3.1.35), encoded by WP_028977210.1.
- Acetyl-CoA + H2O + 2,3,4,5-Tetrahydrodipicolinate -> CoA + N Acetyl L 2 amino 6 oxopimelate in the cytosol. Tetrahydrodipicolinate acetyltransferase (EC 2.3.1.-, 2.3.1.89), encoded by WP_028977833.1.
- L-Glutamate + N Acetyl L 2 amino 6 oxopimelate -> 2-Oxoglutarate + N6 Acetyl LL 2 6 diaminopimelate in the cytosol. Acetyl L L diaminopimelate aminotransferase, encoded by WP_028976162.1.
- (R)-2,3-Dihydroxy-3-methylpentanoate -> H2O + R 2 Oxo 3 methylpentanoate in the cytosol. Dihydroxy acid dehydratase  2 3 dihydroxy 3 methylpentanoate, encoded by WP_037562962.1.
- H2O + L-Isoleucine + NAD+ <-> H+ + NADH + Ammonium + R 2 Oxo 3 methylpentanoate in the cytosol. Isoleucine dehydrogenase (EC 1.4.1.20, 1.4.1.9), no gene assigned.
- H2O + N-Formimidoyl-L-glutamate -> L-Glutamate + Formamide in the cytosol. Formimidoylglutamase (EC 3.5.3.8), no gene assigned.
- L-Glutamate + 3-(Imidazol-4-yl)-2-oxopropyl phosphate -> 2-Oxoglutarate + H+ + L-Histidinol phosphate in the cytosol. Histidinol phosphate transaminase (EC 2.6.1.9), encoded by WP_028976352.1 or WP_037562857.1.
- L-Glutamine + 5-[(5-phospho-1-deoxyribulos-1-ylamino)methylideneamino]-1-(5-phosphoribosyl)imidazole-4-carboxamide -> 5-Amino-1-(5-Phospho-D-ribosyl)imidazole-4-carboxamide + D-erythro-1-(Imidazol-4-yl)glycerol 3-phosphate + L-Glutamate + 2 H+ in the cytosol. Imidazole glycerol 3 phosphate synthase (EC 2.4.2.-, 4.1.3.-, 4.3.2.), encoded by WP_028976350.1.
- D-erythro-1-(Imidazol-4-yl)glycerol 3-phosphate + H+ -> H2O + 3-(Imidazol-4-yl)-2-oxopropyl phosphate in the cytosol. Imidazoleglycerol phosphate dehydratase (EC 4.2.1.19), encoded by WP_028976353.1.
- H+ + H2O + 1-(5-Phosphoribosyl)-AMP -> 1-(5-Phosphoribosyl)-5-[(5-phosphoribosylamino)methylideneamino]imidazole-4-carboxamide in the cytosol. Phosphoribosyl AMP cyclohydrolase (EC 3.5.4.19), encoded by WP_028976349.1.
- O-Succinyl-L-homoserine + Methanethiol -> H+ + L-Methionine + Succinate in the cytosol. O succinylhomoserine lyase  methanethiol (EC 4.2.99.9), encoded by WP_028975647.1.
- Hydrogen peroxide + L-Methionine -> H2O + L Methionine S oxide in the cytosol. L methionine S oxide reductase  H2O2, encoded by WP_028977150.1.
- Reduced thioredoxin + L Methionine S oxide -> H2O + L-Methionine + Oxidized thioredoxin in the cytosol. L methionine S oxide reductase  trdrd (EC 1.8.4.13, 1.8.4.14), encoded by WP_028977150.1.
- L-Cysteine + H2O -> H+ + Hydrogen sulfide + Ammonium + Pyruvate in the cytosol. Tryptophanase  L cysteine (EC 4.4.1.1, 4.4.1.28, 4.4.1.8), encoded by WP_028976742.1.